Pathway: Phosphotransferase system (PTS) - Fodinisporobacter ferrooxydans
KEGG pathway ffe02060
Organism: Fodinisporobacter ferrooxydans (Prokaryotes > Bacteria > Bacilli > Fodinisporobacter)
Genes are placed on KEGG's reference pathway by orthology. The organism may not use every step.
Only part of this genome's gene assignments is listed here.
Class: Environmental Information Processing > Membrane transport

[Interactions and regulation (reference wiring, genes placed by orthology)]
- pfkB is linked to beta-D-Fructose 1,6-bisphosphate (relation type not given).
- D-Glucose/D-Glucoside is linked to ptsG (relation type not given).
- ptsG is linked to D-Glucose 6-phosphate (relation type not given).
- Arbutin/Salicin is linked to LSG31_15560 [bglF] (relation type not given).
- LSG31_15560 [bglF] is linked to Arbutin 6-phosphate/Salicin 6-phosphate (relation type not given).
- alpha,alpha-Trehalose is linked to treP (relation type not given).
- treP is linked to alpha,alpha'-Trehalose 6-phosphate (relation type not given).
- Mannitol is linked to LSG31_02160 [mtlA]/LSG31_18385 [mtlA] (relation type not given).
- LSG31_02160 [mtlA]/LSG31_18385 [mtlA] is linked to D-Mannitol 1-phosphate (relation type not given).
- 2-O-(alpha-D-Mannosyl)-D-glycerate is linked to mngA (relation type not given).
- mngA is linked to 2-O-(6-Phospho-alpha-mannosyl)-D-glycerate (relation type not given).

[Genes]
- pfkB (LSG31_10850): 1-phosphofructokinase [K00882; EC 2.7.1.56]
- LSG31_15560: PTS transporter subunit EIIC [K02757; EC 2.7.1.-]
- LSG31_02160: PTS mannitol transporter subunit IICB [K02800; EC 2.7.1.197]
- LSG31_18385: PTS mannitol transporter subunit IICB [K02800; EC 2.7.1.197]
- treP (LSG31_20605): trehalose PTS system EIIBC or EIIBCA component [K02819; EC 2.7.1.201]
- ptsP (LSG31_10865): phosphoenolpyruvate-protein phosphotransferase (PTS system enzyme I) [K08483; EC 2.7.3.9]
- mngA (LSG31_01220): 2-O-A-mannosyl-D-glycerate PTS system EIIABC component [K11200; EC 2.7.1.195]
- ptsG (LSG31_14355): glucose PTS system EIICBA or EIICB component [K20118; EC 2.7.1.199]
